Organism: Nonomuraea deserti. Proteins placed by automatic annotation (unreviewed entries).

Sub-pathway: L-glutamate from L-proline
Step 1 of 2: proline dehydrogenase (EC 1.5.5.2). Genes: E1292_12060 (A0A4R4VXP7), E1292_05140 (A0A4R4WDU5)
  L-proline + a quinone = (S)-1-pyrroline-5-carboxylate + a quinol + H(+) [RHEA:23784]
Step 2 of 2: L-glutamate gamma-semialdehyde dehydrogenase (EC 1.2.1.88). Genes: pruA (E1292_12055, A0A4R4VQX3)
  L-glutamate 5-semialdehyde + NAD(+) + H2O = L-glutamate + NADH + 2 H(+) [RHEA:30235]

Pathway: L-proline degradation into L-glutamate (amino-acid degradation) in Nonomuraea deserti.
